Pathway: Histidine metabolism - Kordiimonas sp. SCSIO 12610
KEGG pathway koz00340
Organism: Kordiimonas sp. SCSIO 12610 (Prokaryotes > Bacteria > Alphaproteobacteria > Kordiimonas)
Genes are placed on KEGG's reference pathway by orthology. The organism may not use every step.
Only part of this genome's gene assignments is listed here.
Class: Metabolism > Amino acid metabolism

## Histidine degradation, histidine => N-formiminoglutamate => glutamate (module M00045, complete in this genome)
Step 1: L-Histidine => Urocanate. L-Histidine <=> Urocanate + Ammonia (R01168, EC 4.3.1.3). Catalysed by histidine ammonia-lyase: hutH (KFF44_13045).
Step 2: Urocanate => 4-Imidazolone-5-propanoate. 4-Imidazolone-5-propanoate <=> Urocanate + H2O (R02914, EC 4.2.1.49). Catalysed by urocanate hydratase: hutU (KFF44_13050).
Step 3: 4-Imidazolone-5-propanoate => N-Formimino-L-glutamate. 4-Imidazolone-5-propanoate + H2O <=> N-Formimino-L-glutamate (R02288, EC 3.5.2.7). Catalysed by imidazolonepropionase: hutI (KFF44_13040).
Step 4: N-Formimino-L-glutamate => N-Formyl-L-glutamate. Reaction R02286.
Step 5: N-Formyl-L-glutamate => L-Glutamate. Reaction R00525.
  Alternative to steps 4-5: N-Formimino-L-glutamate => L-Glutamate. N-Formimino-L-glutamate + H2O <=> L-Glutamate + Formamide (R02285, EC 3.5.3.8). Catalysed by formiminoglutamase: hutG (KFF44_13055).

## Histidine biosynthesis, PRPP => histidine (module M00026, partly present)
Step 1: 5-Phospho-alpha-D-ribose 1-diphosphate <=> 1-(5-Phospho-D-ribosyl)-ATP. 1-(5-Phospho-D-ribosyl)-ATP + Diphosphate <=> ATP + 5-Phospho-alpha-D-ribose 1-diphosphate (R01071, EC 2.4.2.17). Catalysed by ATP phosphoribosyltransferase: KFF44_01985.
Step 2: 1-(5-Phospho-D-ribosyl)-ATP => Phosphoribosyl-AMP. Reaction R04035.
Step 3: Phosphoribosyl-AMP => 5-(5-Phospho-D-ribosylaminoformimino)-1-(5-phosphoribosyl)-imidazole-4-carboxamide. Phosphoribosyl-AMP + H2O <=> 5-(5-Phospho-D-ribosylaminoformimino)-1-(5-phosphoribosyl)-imidazole-4-carboxamide (R04037, EC 3.5.4.19). Catalysed by phosphoribosyl-AMP cyclohydrolase: hisI (KFF44_03460).
Step 4: 5-(5-Phospho-D-ribosylaminoformimino)-1-(5-phosphoribosyl)-imidazole-4-carboxamide <=> N-(5'-Phospho-D-1'-ribulosylformimino)-5-amino-1-(5''-phospho-D-ribosyl)-4-imidazolecarboxamide (R04640, EC 5.3.1.16). Catalysed by phosphoribosylformimino-5-aminoimidazole carboxamide ribotide isomerase: hisA (KFF44_00635).
Step 5: N-(5'-Phospho-D-1'-ribulosylformimino)-5-amino-1-(5''-phospho-D-ribosyl)-4-imidazolecarboxamide => D-erythro-1-(Imidazol-4-yl)glycerol 3-phosphate. N-(5'-Phospho-D-1'-ribulosylformimino)-5-amino-1-(5''-phospho-D-ribosyl)-4-imidazolecarboxamide + L-Glutamine <=> D-erythro-1-(Imidazol-4-yl)glycerol 3-phosphate + 1-(5'-Phosphoribosyl)-5-amino-4-imidazolecarboxamide + L-Glutamate (R04558, EC 4.3.2.10). Catalysed by imidazole glycerol-phosphate synthase subunit HisF: hisF (KFF44_00640); imidazole glycerol-phosphate synthase subunit HisH: hisH (KFF44_00630).
Step 6: D-erythro-1-(Imidazol-4-yl)glycerol 3-phosphate => 3-(Imidazol-4-yl)-2-oxopropyl phosphate. D-erythro-1-(Imidazol-4-yl)glycerol 3-phosphate <=> 3-(Imidazol-4-yl)-2-oxopropyl phosphate + H2O (R03457, EC 4.2.1.19). Catalysed by imidazoleglycerol-phosphate dehydratase: hisB (KFF44_00625).
Step 7: 3-(Imidazol-4-yl)-2-oxopropyl phosphate <=> L-Histidinol phosphate. Reaction R03243.
Step 8: L-Histidinol phosphate => L-Histidinol. Reaction R03013.
Step 9: L-Histidinol => L-Histidinal. L-Histidinol + NAD+ <=> L-Histidinal + NADH + H+ (R03012, EC 1.1.1.23). Catalysed by histidinol dehydrogenase: hisD (KFF44_01990).
Step 10: L-Histidinal => L-Histidine. L-Histidinal + H2O + NAD+ <=> L-Histidine + NADH + H+ (R01163, EC 1.1.1.23). Catalysed by histidinol dehydrogenase: hisD.

## Modules complete in this genome
  Histidine degradation, histidine => N-formiminoglutamate => glutamate (M00045)
